Pathway: DNA replication - Heterobasidion irregulare
KEGG pathway hir03030
Organism: Heterobasidion irregulare (Eukaryotes > Fungi > Basidiomycetes > Agaricomycetes)
Genes are placed on KEGG's reference pathway by orthology. The organism may not use every step.
Only part of this genome's gene assignments is listed here.
Class: Genetic Information Processing > Replication and repair

A complex network of interacting proteins and enzymes is required for DNA replication. Generally, DNA replication follows a multistep enzymatic pathway. At the DNA replication fork, a DNA helicase (DnaB or MCM complex) precedes the DNA synthetic machinery and unwinds the duplex parental DNA in cooperation with the SSB or RPA. On the leading strand, replication occurs continuously in a 5 to 3 direction, whereas on the lagging strand, DNA replication occurs discontinuously by synthesis and joining of short Okazaki fragments. In prokaryotes, the leading strand replication apparatus consists of a DNA polymerase (pol III core), a sliding clamp (beta), and a clamp loader (gamma delta complex). The DNA primase (DnaG) is needed to form RNA primers. Normally, during replication of the lagging-strand DNA template, an RNA primer is removed either by an RNase H or by the 5 to 3 exonuclease activity of DNA pol I, and the DNA ligase joins the Okazaki fragments. In eukaryotes, three DNA polymerases (alpha, delta, and epsilon) have been identified. DNA primase forms a permanent complex with DNA polymerase alpha. PCNA and RFC function as a clamp and a clamp loader. FEN 1 and RNase H1 remove the RNA from the Okazaki fragments and DNA ligase I joins the DNA.

## Genes
* HETIRDRAFT_431874: hypothetical protein [K02209; EC 5.6.2.3]
* HETIRDRAFT_380369: hypothetical protein [K02210; EC 5.6.2.3]
* HETIRDRAFT_156569: hypothetical protein [K02212; EC 5.6.2.3]
* HETIRDRAFT_317937: hypothetical protein [K02321]
* HETIRDRAFT_126968: hypothetical protein [K02324; EC 2.7.7.7]
* HETIRDRAFT_328167: hypothetical protein [K02326; EC 2.7.7.7]
* HETIRDRAFT_155985: hypothetical protein [K02327; EC 2.7.7.7]
* HETIRDRAFT_154493: hypothetical protein [K02328]
* HETIRDRAFT_384857: hypothetical protein [K02540; EC 5.6.2.3]
* HETIRDRAFT_424354: hypothetical protein [K02541; EC 5.6.2.3]
* HETIRDRAFT_415885: hypothetical protein [K02542; EC 5.6.2.3]
* HETIRDRAFT_441443: hypothetical protein [K02684; EC 2.7.7.102]
* HETIRDRAFT_470979: hypothetical protein [K02685]
* RNase_H_4 (HETIRDRAFT_121033): ribonuclease H [K03469; EC 3.1.26.4]
* HETIRDRAFT_426642: hypothetical protein [K03504]
* HETIRDRAFT_317563: hypothetical protein [K03506; EC 2.7.7.7]
* HETIRDRAFT_458854: hypothetical protein [K04799; EC 3.1.-.-]
* HETIRDRAFT_55937: hypothetical protein [K04799; EC 3.1.-.-]
* HETIRDRAFT_52853: hypothetical protein [K04802]
* HETIRDRAFT_309703: hypothetical protein [K07466]
* HETIRDRAFT_471029: hypothetical protein [K10739]
* HETIRDRAFT_411186: hypothetical protein [K10740]
* HETIRDRAFT_322640: hypothetical protein [K10742; EC 5.6.2.3, 3.1.-.-]
* RNase_H_1 (HETIRDRAFT_54539): RNase H type II [K10743; EC 3.1.26.4]
* HETIRDRAFT_418828: hypothetical protein [K10744]
* HETIRDRAFT_377982: hypothetical protein [K10747; EC 6.5.1.1, 6.5.1.6, 6.5.1.7]
* HETIRDRAFT_473506: hypothetical protein [K10754]
* HETIRDRAFT_166594: hypothetical protein [K10755]
* HETIRDRAFT_310016: hypothetical protein [K10755]
* HETIRDRAFT_417118: hypothetical protein [K10756]
* HETIRDRAFT_428575: hypothetical protein [K10756]
